Organism: Petunia axillaris
Source: MapMan bin assignment (PLAZA 5.0)

Genes assigned to this bin (3):
- Peaxi162Scf00128g01758
- Peaxi162Scf00314g00643
- Peaxi162Scf00428g00417

MapMan bin: Chromatin organisation > DNA methylation > RNA-independent DNA methylation > regulatory cofactor (ORTH/VIM)
Identifier: 12.5.2.3
Parent bin: Chromatin organisation > DNA methylation > RNA-independent DNA methylation
